# Secondary Metabolites: Threonine Biosynthesis from Aspartate (PW475820)

Organism: Escherichia coli O127:H6 str. E2348/69
Category: Metabolic
Propagated by homology from PW000976

## Reactions among these elements
1. L-Aspartate-semialdehyde + Phosphate + NADP <= L-Aspartyl-4-phosphate + NADPH + Hydrogen Ion; enzyme: Aspartate-semialdehyde dehydrogenase
2. O-Phosphohomoserine + Water => Phosphate + L-Threonine; enzyme: threonine synthase

## Compounds and other labels in the diagram
Aspartate; Bifunctional aspartokinase/homoserine dehydrogenase 2; L-2,3-Dihydrodipicolinate; L-Aspartate-semialdehyde; L-Aspartic acid; L-Aspartyl-4-phosphate; L-Homoserine; L-Threonine; NADP; NADPH; O-Phosphohomoserine; Pyruvic acid

## Description
The biosynthesis of threonine starts with L-aspartic acid being phosphorylated by an ATP driven Aspartate kinase resulting in an a release of an ADP and an L-aspartyl-4-phosphate. This compound interacts with a hydrogen ion through an NADPH driven aspartate semialdehyde dehydrogenase resulting in the release of a phosphate, an NADP and a L-aspartate-semialdehyde.The latter compound interacts with a hydrogen ion through a NADPH driven aspartate kinase / homoserine dehydrogenase resulting in the release of an NADP and a L-homoserine. L-homoserine is phosphorylated through an ATP driven homoserine kinase resulting in the release of an ADP, a hydrogen ion and a O-phosphohomoserine. The latter compound then interacts with a water molecule threonine synthase resulting in the release of a phosphate and an L-threonine.